L-proline degradation into L-glutamate in Caballeronia novacaledonica

Class: Amino-acid degradation. Proteins placed by automatic annotation (unreviewed entries).

Sub-pathway: L-glutamate from L-proline
Step 2 of 2: L-glutamate gamma-semialdehyde dehydrogenase (EC 1.2.1.88); proline dehydrogenase (EC 1.5.5.2). Genes: NOV72_01440 (A0A2U3I291)
  L-glutamate 5-semialdehyde + NAD(+) + H2O = L-glutamate + NADH + 2 H(+) [RHEA:30235]
  L-proline + a quinone = (S)-1-pyrroline-5-carboxylate + a quinol + H(+) [RHEA:23784]
